Aminoacyl-tRNA synthetases in Cellulosilyticum lentocellum DSM 5427

Genome GCF_000178835.2 (Clostridia); 22 of 26 orthologous groups present.

- AlaS, Alanyl-tRNA synthetase (COG0013; EC 6.1.1.7): CLOLE_RS07725 (WP_013656534.1, 254 aa), CLOLE_RS10920 (WP_013657174.1, 881 aa)
  tRNA(Ala) + L-alanine + ATP = L-alanyl-tRNA(Ala) + AMP + diphosphate
- AsnS, Aspartyl/asparaginyl-tRNA synthetase (COG0017; EC 6.1.1.22): CLOLE_RS12960 (WP_013657575.1, 463 aa), CLOLE_RS21255 (WP_013659181.1, 438 aa)
  tRNA(Asn) + L-asparagine + ATP = L-asparaginyl-tRNA(Asn) + AMP + diphosphate + H(+)
- ArgS, Arginyl-tRNA synthetase (COG0018; EC 6.1.1.19): CLOLE_RS21370 (WP_013659204.1, 571 aa)
  tRNA(Arg) + L-arginine + ATP = L-arginyl-tRNA(Arg) + AMP + diphosphate
- AspS, Aspartyl-tRNA synthetase (COG0173; EC 6.1.1.12): CLOLE_RS05975 (WP_013656177.1, 600 aa)
  tRNA(Asp) + L-aspartate + ATP = L-aspartyl-tRNA(Asp) + AMP + diphosphate
- CysS, Cysteinyl-tRNA synthetase (COG0215; EC 6.1.1.16): CLOLE_RS06940 (WP_041713509.1, 471 aa)
  tRNA(Cys) + L-cysteine + ATP = L-cysteinyl-tRNA(Cys) + AMP + diphosphate
- GatA, Asp-tRNAAsn/Glu-tRNAGln amidotransferase A subunit or related amidase (COG0154; EC 6.3.5.7): CLOLE_RS02365 (WP_013655475.1, 571 aa), CLOLE_RS21265 (WP_013659183.1, 486 aa)
  L-glutamyl-tRNA(Gln) + L-glutamine + ATP + H2O = L-glutaminyl-tRNA(Gln) + L-glutamate + ADP + phosphate + H(+)
- GatB, Asp-tRNAAsn/Glu-tRNAGln amidotransferase B subunit (COG0064): CLOLE_RS21260 (WP_013659182.1, 479 aa)
- GatC, Asp-tRNAAsn/Glu-tRNAGln amidotransferase C subunit (COG0721): CLOLE_RS21270 (WP_013659184.1, 94 aa)
- GRS1, Glycyl-tRNA synthetase (COG0423; EC 6.1.1.14): CLOLE_RS11865 (WP_013657361.1, 461 aa)
  tRNA(Gly) + glycine + ATP = glycyl-tRNA(Gly) + AMP + diphosphate
- HisS, Histidyl-tRNA synthetase (COG0124; EC 6.1.1.21): CLOLE_RS05970 (WP_013656176.1, 421 aa)
  tRNA(His) + L-histidine + ATP = L-histidyl-tRNA(His) + AMP + diphosphate + H(+)
- IleS, Isoleucyl-tRNA synthetase (COG0060; EC 6.1.1.5): CLOLE_RS18305 (WP_013658606.1, 1043 aa)
  tRNA(Ile) + L-isoleucine + ATP = L-isoleucyl-tRNA(Ile) + AMP + diphosphate
- LeuS, Leucyl-tRNA synthetase (COG0495; EC 6.1.1.4): CLOLE_RS06770 (WP_013656341.1, 798 aa)
  tRNA(Leu) + L-leucine + ATP = L-leucyl-tRNA(Leu) + AMP + diphosphate
- LysU, Lysyl-tRNA synthetase (class II) (COG1190; EC 6.1.1.6): CLOLE_RS16935 (WP_013658341.1, 509 aa)
  tRNA(Lys) + L-lysine + ATP = L-lysyl-tRNA(Lys) + AMP + diphosphate
- MetG, Methionyl-tRNA synthetase (COG0143; EC 6.1.1.10): CLOLE_RS03395 (WP_013655664.1, 658 aa)
  tRNA(Met) + L-methionine + ATP = L-methionyl-tRNA(Met) + AMP + diphosphate
- PheS, Phenylalanyl-tRNA synthetase alpha subunit (COG0016; EC 6.1.1.20): CLOLE_RS13050 (WP_013657593.1, 339 aa)
  tRNA(Phe) + L-phenylalanine + ATP = L-phenylalanyl-tRNA(Phe) + AMP + diphosphate + H(+)
- PheT, Phenylalanyl-tRNA synthetase beta subunit (COG0072; EC 6.1.1.20): CLOLE_RS13045 (WP_013657592.1, 808 aa)
  tRNA(Phe) + L-phenylalanine + ATP = L-phenylalanyl-tRNA(Phe) + AMP + diphosphate + H(+)
- ProS, Prolyl-tRNA synthetase (COG0442; EC 6.1.1.15): CLOLE_RS21205 (WP_013659172.1, 568 aa)
  tRNA(Pro) + L-proline + ATP = L-prolyl-tRNA(Pro) + AMP + diphosphate
- SerS, Seryl-tRNA synthetase (COG0172; EC 6.1.1.11): CLOLE_RS04425 (WP_013655883.1, 427 aa)
  (1) tRNA(Ser) + L-serine + ATP = L-seryl-tRNA(Ser) + AMP + diphosphate + H(+). (2) tRNA(Sec) + L-serine + ATP = L-seryl-tRNA(Sec) + AMP + diphosphate + H(+)
- TrpS, Tryptophanyl-tRNA synthetase (COG0180; EC 6.1.1.2): CLOLE_RS14920 (WP_013657968.1, 335 aa)
  tRNA(Trp) + L-tryptophan + ATP = L-tryptophyl-tRNA(Trp) + AMP + diphosphate + H(+)
- TyrS, Tyrosyl-tRNA synthetase (COG0162; EC 6.1.1.1): CLOLE_RS02990 (WP_162145061.1, 93 aa), CLOLE_RS10450 (WP_013657080.1, 407 aa)
  tRNA(Tyr) + L-tyrosine + ATP = L-tyrosyl-tRNA(Tyr) + AMP + diphosphate + H(+)
- ThrS, Threonyl-tRNA synthetase (COG0441; EC 6.1.1.3): CLOLE_RS00890 (WP_013655190.1, 586 aa), CLOLE_RS14705 (WP_013657925.1, 657 aa)
  tRNA(Thr) + L-threonine + ATP = L-threonyl-tRNA(Thr) + AMP + diphosphate + H(+)
- ValS, Valyl-tRNA synthetase (COG0525; EC 6.1.1.9): CLOLE_RS09740 (WP_013656942.1, 880 aa)
  tRNA(Val) + L-valine + ATP = L-valyl-tRNA(Val) + AMP + diphosphate
Not found in this genome: GlyS (COG0751), GlyQ (COG0752), LysS (COG1384), SepRS (COG2024)
